# C5-Branched dibasic acid metabolism - Rossellomorea marisflavi
KEGG pathway rmf00660
Organism: Rossellomorea marisflavi (Prokaryotes > Bacteria > Bacilli > Rossellomorea)
Genes are placed on KEGG's reference pathway by orthology. The organism may not use every step.
Class: Metabolism > Carbohydrate metabolism

[Isoleucine biosynthesis, pyruvate => 2-oxobutanoate (module M00535, partly present)]
(1) Pyruvate => (R)-2-Methylmalate. Reaction R07399. No gene is listed for this step.
(2) (R)-2-Methylmalate <=> 2-Methylmaleate. (R)-2-Methylmalate <=> 2-Methylmaleate + H2O (R03896, EC 4.2.1.35). Catalysed by 3-isopropylmalate/(R)-2-methylmalate dehydratase large subunit: leuC (D5E69_02670); 3-isopropylmalate/(R)-2-methylmalate dehydratase small subunit: leuD (D5E69_02675).
(3) 2-Methylmaleate <=> D-erythro-3-Methylmalate. 2-Methylmaleate + H2O <=> D-erythro-3-Methylmalate (R03898, EC 4.2.1.35). Catalysed by 3-isopropylmalate/(R)-2-methylmalate dehydratase large subunit: leuC; 3-isopropylmalate/(R)-2-methylmalate dehydratase small subunit: leuD.
(4) D-erythro-3-Methylmalate <=> 2-Oxobutanoate. 2-Oxobutanoate + CO2 + NADH + H+ <=> D-erythro-3-Methylmalate + NAD+ (R00994, EC 1.1.1.85). Catalysed by 3-isopropylmalate dehydrogenase: leuB (D5E69_02665).

[Further reactions]
- Pyruvate => (S)-2-Acetolactate. (S)-2-Acetolactate + CO2 <=> 2 Pyruvate (R00226, EC 2.2.1.6). Catalysed by acetolactate synthase I/II/III large subunit: ilvB (D5E69_02645); acetolactate synthase I/III small subunit: ilvN (D5E69_02650).
- L-threo-3-Methylaspartate <=> L-Glutamate (R00262, EC 5.4.99.1). Catalysed by methylaspartate mutase sigma subunit: D5E69_05120; methylaspartate mutase epsilon subunit: D5E69_05125.
- Itaconate <=> Itaconyl-CoA. ATP + Itaconate + CoA <=> ADP + Orthophosphate + Itaconyl-CoA (R02404, EC 6.2.1.5). Catalysed by succinyl-CoA synthetase alpha subunit: sucD (D5E69_10070); succinyl-CoA synthetase beta subunit: sucC (D5E69_10065).
